Organism: Glycine soja
Source: PlantRegMap
Method: promoter motif matches that lie in conserved elements or pass the FunTFBS conservation filter

Targets with a functional binding site (FunTFBS) (7):
glysoja_002227, glysoja_013361, glysoja_021542, glysoja_028537, glysoja_034628, glysoja_038133, glysoja_042100

Targets with a motif in a conserved element (51):
glysoja_015462, glysoja_019502, glysoja_010266, glysoja_010743, glysoja_023077, glysoja_011710, glysoja_005504, glysoja_027981, glysoja_009340, glysoja_036805, glysoja_002027, glysoja_004405, glysoja_029333, glysoja_040396, glysoja_022456, glysoja_027978, glysoja_037545, glysoja_015785, glysoja_016486, glysoja_018028, glysoja_006837, glysoja_049821, glysoja_010970, glysoja_011711, glysoja_026356,
glysoja_031653, glysoja_040131, glysoja_015172, glysoja_019958, glysoja_032587, glysoja_031589, glysoja_029279, glysoja_022457, glysoja_005304, glysoja_009030, glysoja_021186, glysoja_030361, glysoja_019334, glysoja_047381, glysoja_031043, glysoja_044435, glysoja_011886, glysoja_050237, glysoja_026552, glysoja_018969, glysoja_031588, glysoja_018529, glysoja_036329, glysoja_005608, glysoja_019475,
glysoja_010478

Regulon: glysoja_033962 targets
